A KEGG organism pathway
Organism: Pan paniscus (bonobo) (Eukaryotes > Animals > Mammals > Primates)
Genes are placed on KEGG's reference pathway by orthology. The organism may not use every step.

[Interactions and regulation (reference wiring, genes placed by orthology)]
- TLR2 activates MYD88.
- MYD88 activates IRAK4/IRAK1.
- IRAK4/IRAK1 activates TAB1/TAB2.
- NFKB1/RELA dissociates from NFKBIB/NFKBIA/NFKBIE.
- NFKB1/RELA induces expression of TNF and IL6.
- FAS activates FADD.
- FADD activates CASP8.
- CASP8 activates CASP3 and BID.
- BID activates BAX/BAK1/100992204 [BAK].
- BAX/BAK1/100992204 [BAK] indirectly activates CYCS group (CYCS, 100969626 [CYC], 103785895 [CYC], 106634335 [CYC], 106634558 [CYC], 106635123 [CYC], 106635415 [CYC], 117975808 [CYC], 117976221 [CYC], 117981750 [CYC], 129397948 [CYC]).
- CYCS group activates APAF1.
- APAF1 activates CASP9.
- CASP9 activates CASP3.
- EIF2AK2 activates FADD.
- RIGI activates MAVS.
- MAVS activates the complex of TRAF6 + MAP3K7 + TAB1/TAB2 and TRAF3.
- The complex of TRAF6 + MAP3K7 + TAB1/TAB2 activates CHUK group (CHUK, IKBKB, IKBKG, 117977645 [IKBKG]) by phosphorylation.
- CHUK group phosphorylates NFKBIB/NFKBIA/NFKBIE.
- TRAF3 activates the complex of TBK1 + IKBKE.
- The complex of TBK1 + IKBKE activates IRF7 and IRF3 by phosphorylation.
- IRF3 induces expression of IFNA6 group (IFNA6, IFNA8, 100967539 [IFNA], 100968231 [IFNA], 100968579 [IFNA], 100968923 [IFNA], 100969275 [IFNA], 100969624 [IFNA], 100970300 [IFNA], 100970658 [IFNA], 100972005 [IFNA], 100972354 [IFNA], 100973049 [IFNA], 100995734 [IFNA], 117981650 [IFNA], 117981651 [IFNA], 117981652 [IFNA], 117981653 [IFNA]) and IFNB1.
- IRF7 induces expression of IFNA6 group and IFNB1.
- IFNA8 group (IFNA6, IFNA8, IFNB1, 100967539 [IFNA], 100968231 [IFNA], 100968579 [IFNA], 100968923 [IFNA], 100969275 [IFNA], 100969624 [IFNA], 100970300 [IFNA], 100970658 [IFNA], 100972005 [IFNA], 100972354 [IFNA], 100973049 [IFNA], 100995734 [IFNA], 117981650 [IFNA], 117981651 [IFNA], 117981652 [IFNA], 117981653 [IFNA]) activates IFNAR1/IFNAR2.
- IFNAR1/IFNAR2 activates JAK1 and TYK2.
- JAK1 activates the complex of STAT1 + STAT2 + IRF9.
- The complex of STAT1 + STAT2 + IRF9 induces expression of EIF2AK2, OAS3/OAS1/OAS2, IRF7, CXCL10 and ISG15.
- TYK2 activates the complex of STAT1 + STAT2 + IRF9.
- The complex of TAP1/TAP2 + TAPBP binds the complex of PDIA3/117980966 [PDIA3] + CALR.
- The complex of PDIA3/117980966 [PDIA3] + CALR binds MHC-A group (MHC-A, PAPA-C, 100977055 [MHC1], 100978457 [MHC1], 100978774 [MHC1], 100979338 [MHC1], 100982859 [MHC1], 100993452 [MHC1]).
- MHC-A group binds B2M.
- The complex of SIN3A + SAP30L/SAP30 + CIRSR + NCOR2 + HDAC2/HDAC1 inhibits RBPJ/RBPJL.
- RBPJ/RBPJL induces expression of CR2, HES1, FCER2, RUNX3 and MYC.
- USP7 activates TP53.
- TP53 induces expression of CDKN1A, GADD45B/GADD45A/GADD45G, BAX, BAK1/100992204 [BAK], DDB2 and POLK.
- TRAF3/TRAF5 indirectly activates PIK3CD group (PIK3CD, PIK3CB, PIK3CA, PIK3R2, PIK3R3, PIK3R1) and MAP3K14.
- MAP3K14 activates CHUK by phosphorylation.
- CHUK activates RELB/NFKB2 by phosphorylation.
- RELB/NFKB2 induces expression of FCER2, ENTPD1/ENTPD3/ENTPD8, CD40, CD44, ITGAL, CD58, ICAM1, VIM, TNFAIP3 and BCL2.
- PIK3CD group activates Phosphatidylinositol-3,4,5-trisphosphate.
- Phosphatidylinositol-3,4,5-trisphosphate activates AKT3/AKT1/AKT2.
- NFKB1/RELA induces expression of FCER2, ENTPD1/ENTPD3/ENTPD8, CD40, CD44, ITGAL, CD58, ICAM1, VIM, TNFAIP3 and BCL2.
- MDM2 inhibits TP53 by ubiquitination.
- TRADD indirectly activates MAP3K14.
- TRADD activates the complex of TRAF6 + TAB1/TAB2 + MAP3K7 and the complex of TRAF2 + RIPK1.
- The complex of TRAF2 + RIPK1 activates MAP2K6/100975020 [MAP2K3]/117978302 [MAP2K3].
- MAP2K6/100975020 [MAP2K3]/117978302 [MAP2K3] activates MAPK11 group (MAPK11, MAPK12, MAPK13, MAPK14) by phosphorylation.
- MAPK11 group activates JUN by phosphorylation.
- JUN induces expression of FCER2, ENTPD1/ENTPD3/ENTPD8, CD40, CD44, ITGAL, CD58, ICAM1, VIM, TNFAIP3 and BCL2.
- MAP3K7 activates CHUK group and MAP2K4/MAP2K7 by phosphorylation.
- MAP2K4/MAP2K7 activates MAPK8/MAPK10/MAPK9 by phosphorylation.
- MAPK8/MAPK10/MAPK9 activates JUN by phosphorylation.
- NEDD4 inhibits LYN and SYK by ubiquitination.
- SYK activates PIK3CD group.
- PIK3CD group activates RAC1/100989777 [RAC1].
- LYN activates PIK3CD group.
- JAK3 activates the complex of STAT1 + STAT3.
- SKP2 inhibits CDKN1B by ubiquitination.
- CDKN1B inhibits the complex of CDK4/CDK6 + CCND1/CCND2/CCND3 and the complex of CDK2 + CCNA1 group (CCNA1, CCNA2, CCNE1, CCNE2).
- The complex of CDK2 + CCNA1 group phosphorylates RB1.
- RB1 dissociates from E2F1/E2F2/E2F3.
- The complex of CDK4/CDK6 + CCND1/CCND2/CCND3 phosphorylates RB1.
- CDKN1A inhibits the complex of CDK4/CDK6 + CCND1/CCND2/CCND3 and the complex of CDK2 + CCNA1 group.
- SKP2 activates RB1 by ubiquitination.
- 100970186 [IGH] group (100970186 [IGH], 100979030 [IGH], 100983622 [IGH], 100989153 [IGH], 103785315 [IGH], 103785316 [IGH], 117975722 [IGH], 117975725 [IGH]) activates LYN and SYK.
- SYK activates the complex of BTK + BLNK.
- SYK indirectly activates SYK.
- The complex of BTK + BLNK activates PLCG2.
- PLCG2 activates D-myo-Inositol 1,4,5-trisphosphate.
- LYN activates the complex of BTK + BLNK.
- LYN indirectly activates LYN.

[Genes]
- PIK3CD (100989732): phosphatidylinositol 4,5-bisphosphate 3-kinase catalytic subunit delta isoform isoform X1 [K00922; EC 2.7.1.153]
- PIK3CB (100990108): phosphatidylinositol 4,5-bisphosphate 3-kinase catalytic subunit beta isoform isoform X1 [K00922; EC 2.7.1.153]
- PIK3CA (100990828): phosphatidylinositol 4,5-bisphosphate 3-kinase catalytic subunit alpha isoform [K00922; EC 2.7.1.153]
- ENTPD1 (100971059): ectonucleoside triphosphate diphosphohydrolase 1 isoform X1 [K01510; EC 3.6.1.5]
- ENTPD3 (100983594): ectonucleoside triphosphate diphosphohydrolase 3 [K01510; EC 3.6.1.5]
- ENTPD8 (100995976): ectonucleoside triphosphate diphosphohydrolase 8 [K01510; EC 3.6.1.5]
- APAF1 (100995524): apoptotic protease-activating factor 1 isoform X1 [K02084]
- CDK4 (100976294): cyclin-dependent kinase 4 isoform X2 [K02089; EC 2.7.11.22]
- CDK6 (100981258): cyclin-dependent kinase 6 isoform X1 [K02091; EC 2.7.11.22]
- BAX (100991820): apoptosis regulator BAX isoform X3 [K02159]
- BCL2 (100992951): apoptosis regulator Bcl-2 [K02161]
- CASP3 (100974934): caspase-3 isoform X1 [K02187; EC 3.4.22.56]
- CDK2 (100981695): cyclin-dependent kinase 2 isoform X1 [K02206; EC 2.7.11.22]
- FADD (100968673): FAS-associated death domain protein [K02373]
- NFKB1 (100979341): nuclear factor NF-kappa-B p105 subunit isoform X1 [K02580]
- NFKBIB (100980612): NF-kappa-B inhibitor beta isoform X1 [K02581]
- PIK3R2 (100969981): phosphatidylinositol 3-kinase regulatory subunit beta [K02649]
- PIK3R3 (100986080): phosphatidylinositol 3-kinase regulatory subunit gamma isoform X2 [K02649]
- PIK3R1 (100994315): phosphatidylinositol 3-kinase regulatory subunit alpha isoform X1 [K02649]
- RIPK1 (100991521): receptor-interacting serine/threonine-protein kinase 1 isoform X3 [K02861; EC 2.7.11.1]
- PSMD2 (100976711): 26S proteasome non-ATPase regulatory subunit 2 [K03028]
- PSMD4 (100995531): 26S proteasome non-ATPase regulatory subunit 4 isoform X2 [K03029]
- 117981154: 26S proteasome non-ATPase regulatory subunit 4 [K03029]
- PSMD14 (100984914): 26S proteasome non-ATPase regulatory subunit 14 isoform X1 [K03030]
- PSMD8 (100985395): 26S proteasome non-ATPase regulatory subunit 8 [K03031]
- PSMD1 (100985251): 26S proteasome non-ATPase regulatory subunit 1 [K03032]
- PSMD3 (100970661): 26S proteasome non-ATPase regulatory subunit 3 [K03033]
- PSMD12 (100993559): 26S proteasome non-ATPase regulatory subunit 12 [K03035]
- PSMD11 (100984564): 26S proteasome non-ATPase regulatory subunit 11 [K03036]
- PSMD6 (100978445): 26S proteasome non-ATPase regulatory subunit 6 [K03037]
- PSMD7 (100969487): 26S proteasome non-ATPase regulatory subunit 7 [K03038]
- PSMD13 (100972978): 26S proteasome non-ATPase regulatory subunit 13 isoform X2 [K03039]
- PSMC2 (100987282): 26S proteasome regulatory subunit 7 [K03061]
- PSMC1 (100967558): 26S proteasome regulatory subunit 4 isoform X1 [K03062]
- 100970738: LOW QUALITY PROTEIN: 26S proteasome regulatory subunit 4-like [K03062]
- PSMC4 (100993683): 26S proteasome regulatory subunit 6B [K03063]
- PSMC6 (100968111): 26S proteasome regulatory subunit 10B isoform X1 [K03064]
- 100995677: 26S proteasome regulatory subunit 10B-like [K03064]
- PSMC3 (100968688): 26S proteasome regulatory subunit 6A isoform X1 [K03065]
- PSMC5 (100969119): 26S proteasome regulatory subunit 8 isoform X2 [K03066]
- TNF (100977674): tumor necrosis factor [K03156]
- CD40 (100974274): tumor necrosis factor receptor superfamily member 5 isoform X2 [K03160]
- TRADD (100989209): tumor necrosis factor receptor type 1-associated DEATH domain protein isoform X1 [K03171]
- TRAF2 (100982095): TNF receptor-associated factor 2 isoform X1 [K03173; EC 2.3.2.27]
- TRAF3 (100980798): TNF receptor-associated factor 3 isoform X1 [K03174]
- TRAF6 (100983960): TNF receptor-associated factor 6 [K03175; EC 2.3.2.27]
- POLK (100989542): DNA polymerase kappa isoform X1 [K03511; EC 2.7.7.7]
- SKP2 (100978721): S-phase kinase-associated protein 2 isoform X1 [K03875]
- CR2 (100983119): complement receptor type 2 isoform X1 [K04012]
- MYC (103786410): myc proto-oncogene protein [K04377]
- FAS (100988526): tumor necrosis factor receptor superfamily member 6 isoform X3 [K04390]
- RAC1 (100976112): ras-related C3 botulinum toxin substrate 1 isoform X2 [K04392]
- 100989777: ras-related C3 botulinum toxin substrate 1 [K04392]
- CASP8 (100978497): caspase-8 isoform X1 [K04398; EC 3.4.22.61]
- CASP9 (100992567): caspase-9 isoform X1 [K04399; EC 3.4.22.62]
- GADD45B (100982764): growth arrest and DNA damage-inducible protein GADD45 beta isoform X2 [K04402]
- GADD45A (100990548): growth arrest and DNA damage-inducible protein GADD45 alpha [K04402]
- GADD45G (100992917): growth arrest and DNA damage-inducible protein GADD45 gamma [K04402]
- TAB1 (100985128): TGF-beta-activated kinase 1 and MAP3K7-binding protein 1 [K04403]
- TAB2 (100992480): TGF-beta-activated kinase 1 and MAP3K7-binding protein 2 isoform X1 [K04404]
- MAP3K7 (100974026): mitogen-activated protein kinase kinase kinase 7 isoform X1 [K04427; EC 2.7.11.25]
- MAP2K4 (100991495): dual specificity mitogen-activated protein kinase kinase 4 isoform X1 [K04430; EC 2.7.12.2]
- MAP2K7 (100989537): dual specificity mitogen-activated protein kinase kinase 7 isoform X1 [K04431; EC 2.7.12.2]
- 100975020: dual specificity mitogen-activated protein kinase kinase 3 isoform X5 [K04432; EC 2.7.12.2]
- 117978302: dual specificity mitogen-activated protein kinase kinase 3 isoform X1 [K04432; EC 2.7.12.2]
- MAP2K6 (100972424): dual specificity mitogen-activated protein kinase kinase 6 isoform X2 [K04433; EC 2.7.12.2]
- MAPK8 (100982480): mitogen-activated protein kinase 8 isoform X1 [K04440; EC 2.7.11.24]
- MAPK10 (100984173): mitogen-activated protein kinase 10 isoform X5 [K04440; EC 2.7.11.24]
- MAPK9 (100990080): mitogen-activated protein kinase 9 isoform X1 [K04440; EC 2.7.11.24]
- MAPK11 (100980937): mitogen-activated protein kinase 11 isoform X1 [K04441; EC 2.7.11.24]
- MAPK12 (100981268): mitogen-activated protein kinase 12 isoform X1 [K04441; EC 2.7.11.24]
- MAPK13 (100982544): mitogen-activated protein kinase 13 isoform X4 [K04441; EC 2.7.11.24]
- MAPK14 (100983649): mitogen-activated protein kinase 14 isoform X4 [K04441; EC 2.7.11.24]
- JUN (100980908): transcription factor Jun [K04448]
- TP53 (100973941): cellular tumor antigen p53 isoform X2 [K04451]
- AKT3 (100969217): RAC-gamma serine/threonine-protein kinase isoform X3 [K04456; EC 2.7.11.1]
- AKT1 (100969444): RAC-alpha serine/threonine-protein kinase [K04456; EC 2.7.11.1]
- AKT2 (100991804): RAC-beta serine/threonine-protein kinase isoform X1 [K04456; EC 2.7.11.1]
- MAP3K14 (100984930): mitogen-activated protein kinase kinase kinase 14 isoform X2 [K04466; EC 2.7.11.25]
- CHUK (100995228): inhibitor of nuclear factor kappa-B kinase subunit alpha isoform X1 [K04467; EC 2.7.11.10]
- NFKB2 (100984729): nuclear factor NF-kappa-B p100 subunit isoform X2 [K04469]
- CCND1 (100995605): G1/S-specific cyclin-D1 isoform X2 [K04503]
- STAT3 (100987766): signal transducer and activator of transcription 3 isoform X7 [K04692]
- IRF9 (100973587): interferon regulatory factor 9 isoform X5 [K04693]
- BID (100989555): BH3-interacting domain death agonist isoform X1 [K04726]
- MYD88 (100996159): myeloid differentiation primary response protein MyD88 [K04729]
- IRAK1 (100981891): interleukin-1 receptor-associated kinase 1 isoform X2 [K04730; EC 2.7.11.1]
- IRAK4 (100968191): interleukin-1 receptor-associated kinase 4 isoform X1 [K04733; EC 2.7.11.1]
- NFKBIA (100972867): NF-kappa-B inhibitor alpha [K04734]
- RELA (100988429): transcription factor p65 isoform X1 [K04735]
- IFNAR1 (100995446): interferon alpha/beta receptor 1 [K05130]
- IFNAR2 (100995792): interferon alpha/beta receptor 2 isoform X1 [K05131]
- IL6 (100967827): interleukin-6 isoform X2 [K05405]
- TBK1 (100990211): serine/threonine-protein kinase TBK1 [K05410; EC 2.7.11.10]
- IRF3 (100977114): interferon regulatory factor 3 isoform X3 [K05411]
- 100967539: interferon alpha-21 [K05414]
- 100968231: interferon alpha-4 [K05414]
- 100968579: interferon alpha-7 [K05414]
- 100968923: interferon alpha-4-like [K05414]
- 100969275: interferon alpha-17-like [K05414]
- 100969624: interferon alpha-16 [K05414]
- 100970300: interferon alpha-17-like [K05414]
- 100970658: interferon alpha-14 [K05414]
- IFNA6 (100971675): interferon alpha-6 [K05414]
- 100972005: interferon alpha-1/13-like [K05414]
- 100972354: interferon alpha-2 [K05414]
- IFNA8 (100972691): interferon alpha-8 [K05414]
- 100973049: interferon alpha-1/13 [K05414]
- 100995734: interferon alpha-5 [K05414]
- 117981650: interferon alpha-17 [K05414]
- 117981651: interferon alpha-4-like [K05414]
- 117981652: interferon alpha-7 [K05414]
- 117981653: interferon alpha-7 [K05414]
- IFNB1 (100995851): interferon beta [K05415]
- TAP1 (100969222): antigen peptide transporter 1 [K05653; EC 7.4.2.14]
- TAP2 (100969573): antigen peptide transporter 2 isoform X2 [K05654; EC 7.4.2.14]
- ITGAL (100968171): integrin alpha-L isoform X1 [K05718]
- LYN (100996017): tyrosine-protein kinase Lyn isoform X1 [K05854; EC 2.7.10.2]
- SYK (100978194): tyrosine-protein kinase SYK [K05855; EC 2.7.10.2]
- PLCG2 (100984694): 1-phosphatidylinositol 4,5-bisphosphate phosphodiesterase gamma-2 isoform X1 [K05859; EC 3.1.4.11]
- NFKBIE (100975775): NFKB inhibitor epsilon [K05872]
- RBPJ (100969592): recombination signal binding protein for immunoglobulin kappa J region [K06053]
- RBPJL (100986827): recombination signal binding protein for immunoglobulin kappa J region like [K06053]
- HES1 (100975593): transcription factor HES-1 [K06054]
- SNW1 (100967493): SNW domain-containing protein 1 isoform X2 [K06063]
- NCOR2 (100985782): nuclear receptor corepressor 2 isoform X1 [K06065]
- CIRSR (100989637): CBF1 interacting corepressor [K06066]
- HDAC2 (100978715): histone deacetylase 2 [K06067; EC 3.5.1.98]
- HDAC1 (100980497): histone deacetylase 1 [K06067; EC 3.5.1.98]
- CD44 (100989918): CD44 antigen isoform X2 [K06256]
- CD3D (100979946): T-cell surface glycoprotein CD3 delta chain isoform X1 [K06450]
- CD3E (100978919): T-cell surface glycoprotein CD3 epsilon chain [K06451]
- CD3G (100979261): T-cell surface glycoprotein CD3 gamma chain isoform X1 [K06452]
- CD247 (100972637): T-cell surface glycoprotein CD3 zeta chain isoform X4 [K06453]
- CD19 (100992335): B-lymphocyte antigen CD19 isoform X2 [K06465]
- FCER2 (100981027): low affinity immunoglobulin epsilon Fc receptor isoform X1 [K06468]
- ICAM1 (100980120): intercellular adhesion molecule 1 [K06490]
- CD58 (100991309): lymphocyte function-associated antigen 3 isoform X1 [K06492]
- RB1 (100973837): retinoblastoma-associated protein isoform X1 [K06618]
- E2F3 (100986032): transcription factor E2F3 isoform X1 [K06620]
- CDKN1B (100985362): cyclin-dependent kinase inhibitor 1B [K06624]
- CDKN1A (100977916): cyclin-dependent kinase inhibitor 1 [K06625]
- CCNE1 (100972365): G1/S-specific cyclin-E1 isoform X1 [K06626]
- CCNE2 (100982783): G1/S-specific cyclin-E2 [K06626]
- CCNA1 (100983938): cyclin-A1 isoform X1 [K06627]
- CCNA2 (100987900): cyclin-A2 [K06627]
- MDM2 (100968756): E3 ubiquitin-protein ligase Mdm2 isoform X1 [K06643; EC 2.3.2.27]
- ADRM1 (100987059): proteasomal ubiquitin receptor ADRM1 isoform X1 [K06691]
- 100977055: patr class I histocompatibility antigen, alpha chain E isoform X2 [K06751]
- MHC-A (100978112): patr class I histocompatibility antigen, A-2 alpha chain-like precursor [K06751]
- 100978457: patr class I histocompatibility antigen, CH28 alpha chain isoform X3 [K06751]
- 100978774: patr class I histocompatibility antigen, alpha chain G isoform X2 [K06751]
- 100979338: putative HLA class I histocompatibility antigen, alpha chain H [K06751]
- PAPA-C (100982294): class I histocompatibility antigen, Gogo-C*0203 alpha chain isoform X2 [K06751]
- 100982859: patr class I histocompatibility antigen, B-2 alpha chain isoform X2 [K06751]
- 100993452: LOW QUALITY PROTEIN: HLA class I histocompatibility antigen, A alpha chain-like [K06751]
- 100967376: RLA class II histocompatibility antigen, DP alpha-1 chain-like [K06752]
- 100967723: HLA class II histocompatibility antigen, DO alpha chain isoform X3 [K06752]
- MHC-DMB (100968410): HLA class II histocompatibility antigen, DM beta chain isoform X1 [K06752]
- 100968989: HLA class II histocompatibility antigen, DM alpha chain isoform X3 [K06752]
- 100970847: HLA class II histocompatibility antigen, DO beta chain [K06752]
- 100972641: HLA class II histocompatibility antigen, DQ beta 2 chain isoform X3 [K06752]
- 100972994: HLA class II histocompatibility antigen, DQ beta 1 chain isoform X2 [K06752]
- 100973583: HLA class II histocompatibility antigen, DQ alpha 2 chain [K06752]
- 100979649: HLA class II histocompatibility antigen, DQ alpha 1 chain [K06752]
- 100986750: HLA class II histocompatibility antigen, DRB1 beta chain [K06752]
- 100987081: HLA class II histocompatibility antigen, DR alpha chain [K06752]
- 100987433: HLA class II histocompatibility antigen, DRB1-10 beta chain-like [K06752]
- 100993508: HLA class II histocompatibility antigen, DQ alpha 1 chain [K06752]
- 100993847: HLA class II histocompatibility antigen, DQ beta 1 chain-like [K06752]
- 100994561: HLA class II histocompatibility antigen, DP beta 1 chain-like isoform X1 [K06752]
- 100995226: HLA class II histocompatibility antigen, DP beta 1 chain [K06752]
- 100995577: HLA class II histocompatibility antigen, DP alpha 1 chain isoform X1 [K06752]
- 134730587: HLA class II histocompatibility antigen, DR beta 5 chain [K06752]
- 100970186: putative V-set and immunoglobulin domain-containing-like protein IGHV4OR15-8 [K06856]
- 100979030: putative V-set and immunoglobulin domain-containing-like protein IGHV1OR21-1 [K06856]
- 100983622: Ig heavy chain Mem5-like [K06856]
- 100989153: putative V-set and immunoglobulin domain-containing-like protein IGHV4OR15-8 [K06856]
- 103785315: putative V-set and immunoglobulin domain-containing-like protein IGHV4OR15-8 [K06856]
- 103785316: putative V-set and immunoglobulin domain-containing-like protein IGHV4OR15-8 [K06856]
- 117975722: uncharacterized protein LOC117975722 [K06856]
- 117975725: uncharacterized protein LOC117975725 [K06856]
- IKBKB (100989390): inhibitor of nuclear factor kappa-B kinase subunit beta isoform X1 [K07209; EC 2.7.11.10]
- IKBKG (100987483): NF-kappa-B essential modulator isoform X1 [K07210]
- 117977645: NF-kappa-B essential modulator-like isoform X1 [K07210]
- IKBKE (100992569): inhibitor of nuclear factor kappa-B kinase subunit epsilon isoform X1 [K07211; EC 2.7.11.10]
- BTK (100992723): tyrosine-protein kinase BTK [K07370; EC 2.7.10.2]
- BLNK (100975273): B-cell linker protein [K07371]
- VIM (100992862): vimentin [K07606]
- B2M (100985062): beta-2-microglobulin isoform X1 [K08055]
- PDIA3 (100986868): protein disulfide-isomerase A3 [K08056; EC 5.3.4.1]
- 117980966: LOW QUALITY PROTEIN: protein disulfide-isomerase A3-like [K08056; EC 5.3.4.1]
- CALR (100985990): calreticulin [K08057]
- TAPBP (100989176): TAP binding protein (tapasin) [K08058]
- 100969626: cytochrome c [K08738]
- CYCS (100986481): cytochrome c [K08738]
- 103785895: cytochrome c [K08738]
- 106634335: cytochrome c [K08738]
- 106634558: cytochrome c [K08738]
- 106635123: cytochrome c [K08738]
- 106635415: cytochrome c [K08738]
- 117975808: cytochrome c [K08738]
- 117976221: cytochrome c [K08738]
- 117981750: cytochrome c [K08738]
- 129397948: cytochrome c [K08738]
- RELB (100994630): transcription factor RelB [K09253]
- RUNX3 (100994337): runt related transcription factor 3 [K09279]
- E2F2 (100984393): transcription factor E2F2 [K09389]
- IRF7 (129393331): interferon regulatory factor 7 isoform X1 [K09447]
- TRAF5 (100978119): TNF receptor-associated factor 5 isoform X2 [K09849]
- DDB2 (100972583): DNA damage-binding protein 2 isoform X3 [K10140]
- CCND2 (100990850): G1/S-specific cyclin-D2 [K10151]
- CCND3 (100972595): G1/S-specific cyclin-D3 isoform X2 [K10152]
- TLR2 (100994768): toll-like receptor 2 precursor [K10159]
- NEDD4 (100969945): E3 ubiquitin-protein ligase NEDD4 isoform X2 [K10591; EC 2.3.2.26]
- 100975083: uncharacterized LOC100975083 [K10785]
- 100982662: uncharacterized LOC100982662 [K10785]
- 100983000: uncharacterized LOC100983000 [K10785]
- 100985012: uncharacterized LOC100985012 [K10785]
- 100988045: uncharacterized LOC100988045 [K10785]
- 100988366: uncharacterized LOC100988366 [K10785]
- 100995080: uncharacterized protein LOC100995080 [K10785]
- SEM1 (100967271): 26S proteasome complex subunit SEM1 [K10881]
- 129397875: 26S proteasome complex subunit SEM1-like [K10881]
- JAK1 (100972202): tyrosine-protein kinase JAK1 isoform X1 [K11217; EC 2.7.10.2]
- JAK3 (100972035): tyrosine-protein kinase JAK3 isoform X2 [K11218; EC 2.7.10.2]
- TYK2 (100979090): non-receptor tyrosine-protein kinase TYK2 isoform X1 [K11219; EC 2.7.10.2]
- STAT1 (100971620): signal transducer and activator of transcription 1-alpha/beta isoform X2 [K11220]
- STAT2 (100972085): signal transducer and activator of transcription 2 isoform X3 [K11221]
- SIN3A (100972489): paired amphipathic helix protein Sin3a [K11644]
- USP7 (100979081): ubiquitin carboxyl-terminal hydrolase 7 isoform X1 [K11838; EC 3.4.19.12]
- TNFAIP3 (100994797): tumor necrosis factor alpha-induced protein 3 isoform X2 [K11859; EC 3.4.19.12]
- ISG15 (129394288): ubiquitin-like protein ISG15 [K12159]
- RIGI (100967985): antiviral innate immune response receptor RIG-I isoform X1 [K12646; EC 5.6.2.6]
- MAVS (100979730): mitochondrial antiviral-signaling protein isoform X1 [K12648]
- CXCL10 (100992984): C-X-C motif chemokine 10 [K12671]
- BAK1 (100983246): bcl-2 homologous antagonist/killer isoform X1 [K14021]
- 100992204: bcl-2 homologous antagonist/killer-like [K14021]
- OAS3 (100970211): 2'-5'-oligoadenylate synthase 3 isoform X1 [K14216; EC 2.7.7.84]
- OAS1 (100993699): 2'-5'-oligoadenylate synthase 1 isoform X1 [K14216; EC 2.7.7.84]
- OAS2 (103783986): 2'-5'-oligoadenylate synthase 2 [K14216; EC 2.7.7.84]
- OAS2 (130540460): 2'-5'-oligoadenylate synthetase [K14216; EC 2.7.7.84]
- EIF2AK2 (100982543): interferon-induced, double-stranded RNA-activated protein kinase [K16195; EC 2.7.11.1]
- BCL2L11 (100973549): bcl-2-like protein 11 isoform X7 [K16341]
- E2F1 (100983073): transcription factor E2F1 isoform X1 [K17454]
- SAP30L (100976088): histone deacetylase complex subunit SAP30L [K19202]
- SAP30 (100992800): histone deacetylase complex subunit SAP30 [K19202]
- TAPBPL (100984230): tapasin-related protein [K28445]

Name of this pathway: Epstein-Barr virus infection - Pan paniscus (bonobo)
KEGG pathway pps05169
Class: Human Diseases > Infectious disease: viral
